Photosynthesis > CAM/C4 photosynthesis > phosphoenolpyruvate (PEP) carboxylase activity > PEP carboxylase regulatory kinase (PPCK)
Fragaria vesca, MapMan bin assignment (PLAZA 5.0)

Identifier: 1.4.1.2
Parent bin: Photosynthesis > CAM/C4 photosynthesis > phosphoenolpyruvate (PEP) carboxylase activity

Genes assigned to this bin (3):
- FvH4_4g03560
- FvH4_6g02090
- FvH4_6g08930
